Carbohydrate-active enzymes of one genome, by CAZy family (locus or protein name [GenBank protein]).
Glycoside Hydrolases (GH) in 46 proteins; GlycosylTransferases (GT) in 68 proteins; Polysaccharide Lyases (PL) in 1 proteins; Carbohydrate Esterases (CE) in 7 proteins; Carbohydrate-Binding Modules (CBM) in 9 proteins

GH1 (1): IVB16_11660 [UPJ90355.1]
GH3 (1): IVB16_18565 (NagZ) [UPJ91593.1]
GH5 (2): IVB16_03270 [UPJ88831.1]; IVB16_38210 [UPJ88169.1]
GH10 (1): IVB16_29915 [UPJ86822.1]
GH13 (6): IVB16_16450 [UPJ91208.1]; IVB16_37475 [UPJ88034.1]; IVB16_37480 [UPJ88035.1]; IVB16_08940 (TreS) [UPJ89864.1]; IVB16_08920 (TreY) [UPJ89860.1]; IVB16_08945 [UPJ89865.1]
GH15 (1): IVB16_08955 [UPJ89867.1]
GH16 (1): IVB16_04460 [UPJ89050.1]
GH17 (1): IVB16_18995 [UPJ92009.1]
GH17+GT2 (1): IVB16_18985 [UPJ91671.1]
GH23 (10): IVB16_09485 [UPJ89969.1]; IVB16_18485 [UPJ91578.1]; IVB16_28995 [UPJ92111.1]; IVB16_17060 [UPJ91992.1]; IVB16_35085 [UPJ92214.1]; IVB16_16730 [UPJ91258.1]; IVB16_41435 [UPJ92777.1]; IVB16_15130 [UPJ90973.1]; IVB16_40895 [UPJ92436.1]; IVB16_27060 [UPJ86309.1]
GH39 (1): IVB16_29035 [UPJ92113.1]
GH77 (1): IVB16_08950 (MalQ) [UPJ89866.1]
GH88 (1): IVB16_40510 [UPJ92372.1]
GH102 (1): IVB16_38640 [UPJ88247.1]
GH103 (6): IVB16_20170 [UPJ85053.1]; IVB16_33975 [UPJ87403.1]; IVB16_28715 [UPJ86613.1]; IVB16_09340 [UPJ89940.1]; IVB16_06615 [UPJ89439.1]; IVB16_22620 [UPJ85500.1]
GH130 (1): IVB16_10120 [UPJ90082.1]
GH176 (1): IVB16_26845 [UPJ86268.1]
GH186 (1): IVB16_19460 [UPJ92013.1]
GHnc (2): IVB16_03775 [UPJ88925.1]; IVB16_08535 [UPJ89786.1]
GT1 (2): IVB16_23585 (fragment) [UPJ85667.1]; IVB16_23620 (fragment) [UPJ85673.1]
GT2 (19): IVB16_14570 [UPJ90875.1]; IVB16_11845 [UPJ90385.1]; IVB16_28560 [UPJ86584.1]; IVB16_29450 [UPJ86738.1]; IVB16_30800 (NodC) [UPJ86963.1]; IVB16_05425 [UPJ89228.1]; IVB16_29435 [UPJ86735.1]; IVB16_05640 [UPJ89270.1]; IVB16_19780 [UPJ91816.1]; IVB16_37085 [UPJ87965.1]; IVB16_05430 [UPJ89229.1]; IVB16_25120 [UPJ85947.1]; IVB16_23530 [UPJ85656.1]; IVB16_23590 [UPJ85668.1]; IVB16_29415 [UPJ86732.1]; IVB16_23555 [UPJ85661.1]; IVB16_23575 [UPJ85665.1]; IVB16_05200 [UPJ89187.1]; IVB16_19455 (MdoH) [UPJ91760.1]
GT4 (18): IVB16_23540 [UPJ85658.1]; IVB16_09560 [UPJ89984.1]; IVB16_10115 [UPJ91915.1]; IVB16_12935 [UPJ90568.1]; IVB16_29425 [UPJ86733.1]; IVB16_29040 [UPJ86671.1]; IVB16_01505 [UPJ88527.1]; IVB16_17575 [UPJ91413.1]; IVB16_29025 [UPJ86670.1]; IVB16_29070 [UPJ86677.1]; IVB16_13280 [UPJ90631.1]; IVB16_20220 [UPJ85062.1]; IVB16_29030 [UPJ92112.1]; IVB16_29390 [UPJ86728.1]; IVB16_26860 [UPJ86270.1]; IVB16_13405 [UPJ90654.1]; IVB16_24255 [UPJ85782.1]; IVB16_11140 [UPJ90269.1]
GT5 (2): IVB16_10525 (GlgA) [UPJ90160.1]; IVB16_26720 (GlgA) [UPJ86245.1]
GT8 (1): IVB16_23570 (fragment) [UPJ85664.1]
GT9 (1): IVB16_13285 (WaaF) [UPJ90632.1]
GT19 (1): IVB16_18170 (LpxB) [UPJ91519.1]
GT20 (1): IVB16_02290 [UPJ88660.1]
GT23 (1): IVB16_30770 [UPJ86957.1]
GT26 (1): IVB16_05410 [UPJ89225.1]
GT28 (1): IVB16_09765 (MurG) [UPJ90021.1]
GT30 (1): IVB16_05700 [UPJ89280.1]
GT32 (2): IVB16_23545 [UPJ85659.1]; IVB16_00795 [UPJ88403.1]
GT35 (1): IVB16_36100 [UPJ87782.1]
GT39 (1): IVB16_28860 [UPJ86639.1]
GT41 (2): IVB16_19730 [UPJ91807.1]; IVB16_19735 [UPJ91808.1]
GT51 (6): IVB16_20520 [UPJ85119.1]; IVB16_19795 (PbpC) [UPJ91819.1]; IVB16_25160 [UPJ85955.1]; IVB16_37430 [UPJ88026.1]; IVB16_37240 (MtgA) [UPJ87993.1]; IVB16_30885 [UPJ86974.1]
GT119 (1): IVB16_09760 (FtsW) [UPJ90020.1]
GT121 (1): IVB16_13300 [UPJ90635.1]
GTnc (4): IVB16_13075 [UPJ90594.1]; IVB16_13310 [UPJ90637.1]; IVB16_28290 [UPJ86534.1]; IVB16_25440 [UPJ86005.1]
PL1 (1): IVB16_30660 [UPJ86941.1]
CE4 (6): IVB16_11910 (PuuE) [UPJ90394.1]; IVB16_21280 [UPJ85257.1]; IVB16_16555 [UPJ91228.1]; IVB16_00450 [UPJ88339.1]; IVB16_16550 [UPJ91988.1]; IVB16_30805 (NodB) [UPJ86964.1]
CE11 (1): IVB16_09800 [UPJ90027.1]
CBM48+GH13 (6): IVB16_08930 (GlgX) [UPJ89862.1]; IVB16_08290 (TreZ) [UPJ89743.1]; IVB16_33090 [UPJ87270.1]; IVB16_08935 (GlgB) [UPJ89863.1]; IVB16_08925 (TreZ) [UPJ89861.1]; IVB16_08280 (GlgX) [UPJ89741.1]
CBM50 (1): IVB16_02150 [UPJ88632.1]
CBM50+CBM50 (1): IVB16_18620 [UPJ91604.1]
CBMnc (1): IVB16_25260 [UPJ92073.1]

Name of this entry: Bradyrhizobium sp. 183.